(R)-pantothenate biosynthesis in Leuconostoc mesenteroides subsp. mesenteroides ATCC 8293

Class: Cofactor biosynthesis. Proteins placed by automatic annotation (unreviewed entries).

Sub-pathway: (R)-pantoate from 3-methyl-2-oxobutanoate
Step 2 of 2: 2-dehydropantoate 2-reductase (EC 1.1.1.169). Genes: LEUM_1477 (Q03W53), LEUM_0258 (Q03ZI7)
  (R)-pantoate + NADP(+) = 2-dehydropantoate + NADPH + H(+) [RHEA:16233]
